Lipoprotein biosynthesis (diacylglyceryl transfer) in Pseudorhodoferax soli

Class: Protein modification. Proteins placed by automatic annotation (unreviewed entries).

Member: phosphatidylglycerol--prolipoprotein diacylglyceryl transferase (EC 2.5.1.145). Genes: lgt (DES41_108376, A0A368XQ98)
  L-cysteinyl-[prolipoprotein] + a 1,2-diacyl-sn-glycero-3-phospho-(1'-sn-glycerol) = an S-1,2-diacyl-sn-glyceryl-L-cysteinyl-[prolipoprotein] + sn-glycerol 1-phosphate + H(+) [RHEA:56712]
